7,8-dihydroneopterin triphosphate biosynthesis in Amycolatopsis orientalis

Class: Cofactor biosynthesis. Proteins placed by automatic annotation (unreviewed entries).

Sub-pathway: 7,8-dihydroneopterin triphosphate from GTP
Step 1 of 1: GTP cyclohydrolase I (EC 3.5.4.16). Genes: folE (SD37_02920, A0A193BR90), folE (SD37_22200, A0A193C0T9)
  GTP + H2O = 7,8-dihydroneopterin 3'-triphosphate + formate + H(+) [RHEA:17473]
